# Tryptophan metabolism - Robiginitalea biformata
KEGG pathway rbi00380
Organism: Robiginitalea biformata (Prokaryotes > Bacteria > Bacteroidota > Robiginitalea)
Projected from a reference pathway through KEGG orthologs, so not all of it need apply to this organism.
Class: Metabolism > Amino acid metabolism

Tryptophan metabolism, tryptophan => kynurenine => 2-aminomuconate (module M00038, partly present)
(1) L-Tryptophan => L-Formylkynurenine. L-Tryptophan + Oxygen <=> L-Formylkynurenine (R00678, EC 1.13.11.11). Catalysed by tryptophan 2,3-dioxygenase: RB2501_07855.
(2) L-Formylkynurenine => L-Kynurenine. Reaction R01959. No gene is listed for this step.
(3) L-Kynurenine => 3-Hydroxy-L-kynurenine. L-Kynurenine + Oxygen + NADPH + H+ <=> 3-Hydroxy-L-kynurenine + NADP+ + H2O (R01960, EC 1.14.13.9). Catalysed by kynurenine 3-monooxygenase: RB2501_02455.
(4) 3-Hydroxy-L-kynurenine => 3-Hydroxyanthranilate. 3-Hydroxy-L-kynurenine + H2O <=> 3-Hydroxyanthranilate + L-Alanine (R02668, EC 3.7.1.3). Catalysed by kynureninase: RB2501_02490.
(5) 3-Hydroxyanthranilate => 2-Amino-3-carboxymuconate semialdehyde. 3-Hydroxyanthranilate + Oxygen <=> 2-Amino-3-carboxymuconate semialdehyde (R02665, EC 1.13.11.6). Catalysed by 3-hydroxyanthranilate 3,4-dioxygenase: RB2501_07695.
(6) 2-Amino-3-carboxymuconate semialdehyde => 2-Aminomuconate semialdehyde. Reaction R04323. No gene is listed for this step.
(7) 2-Aminomuconate semialdehyde => 2-Aminomuconate. Reaction R03889. No gene is listed for this step.

Further reactions
* 3-Hydroxyanthranilate => Cinnavalininate. 2 3-Hydroxyanthranilate + 4 Oxygen <=> Cinnavalininate + 2 Superoxide + 2 Hydrogen peroxide + 2 H+ (R02670, EC 1.11.1.21). Catalysed by catalase-peroxidase: RB2501_09505.
* (Indol-3-yl)acetamide => Indole-3-acetate. (Indol-3-yl)acetamide + H2O <=> Indole-3-acetate + Ammonia (R03096, EC 3.5.1.4). Catalysed by amidase: RB2501_01835.
* L-Formylkynurenine => Formylanthranilate. L-Formylkynurenine + H2O <=> Formylanthranilate + L-Alanine (R03936, EC 3.7.1.3). Catalysed by kynureninase: RB2501_02490.
* L-Kynurenine => Anthranilate. L-Kynurenine + H2O <=> Anthranilate + L-Alanine (R00987, EC 3.7.1.3). Catalysed by kynureninase: RB2501_02490.
* 2-Oxoadipate => Glutaryl-CoA. 2-Oxoadipate + CoA + NAD+ <=> Glutaryl-CoA + CO2 + NADH + H+ (R01933, EC 1.2.1.-). Catalysed by dihydrolipoyl dehydrogenase: RB2501_14314, RB2501_12642; 2-oxoglutarate dehydrogenase E2 component (dihydrolipoamide succinyltransferase): RB2501_03900, RB2501_01880.
* Glutaryl-CoA => Crotonoyl-CoA. Glutaryl-CoA + Electron-transferring flavoprotein <=> Crotonoyl-CoA + Reduced electron-transferring flavoprotein + CO2 (R02488, EC 1.3.8.6). Catalysed by glutaryl-CoA dehydrogenase: RB2501_04215.
* Acetoacetyl-CoA => Acetyl-CoA. 2 Acetyl-CoA <=> CoA + Acetoacetyl-CoA (R00238, EC 2.3.1.9). Catalysed by acetyl-CoA C-acetyltransferase: RB2501_12989.
